One subsystem of EMBL GEMs Treponema brennaborense DSM 12168, a genome-scale metabolic model of Treponema brennaborense DSM 12168: 9 reactions and 8 genes.
The model file names no subsystems; reactions are grouped by the subsystem or pathway that their identifiers have in BiGG, VMH, KEGG or MetaCyc, so a group may be only a fragment of its pathway.

1. Fumarase, EC 4.2.1.2
   Fumarate + H2O <=> L-Malate  (cytosol)
   Genes: WP_013759155.1

2. Malate dehydrogenase, EC 1.1.1.37
   L-Malate + NAD+ <=> H+ + NADH + Oxaloacetate  (cytosol)
   Genes: WP_013757419.1

3. Citrate synthase, EC 2.3.3.3
   Acetyl-CoA + H2O + Oxaloacetate => Citrate + CoA + H+  (cytosol)
   Genes: WP_013757287.1 or WP_013758839.1

4. Aconitase, EC 4.2.1.3
   Citrate <=> Isocitrate  (cytosol)
   Genes: WP_013758295.1

5. Aconitase (half-reaction B, Isocitrate hydro-lyase), EC 4.2.1.3
   Cis-Aconitate + H2O <=> Isocitrate  (cytosol)
   Genes: WP_013758295.1

6. Isocitrate dehydrogenase (NADP), EC 1.1.1.42
   Isocitrate + NADP+ <=> 2-Oxoglutarate + CO2 + NADPH  (cytosol)
   Genes: WP_013758075.1

7. Aconitase (half-reaction A, Citrate hydro-lyase), EC 4.2.1.3
   Citrate <=> Cis-Aconitate + H2O  (cytosol)
   Genes: WP_013758295.1

8. Succinate dehydrogenase, EC 1.3.5.1
   FADH2 + Fumarate => FAD + Succinate  (cytosol)
   Genes: WP_013758689.1 or WP_013758691.1

9. Succinyl-CoA synthetase (ADP-forming), EC 6.2.1.5
   ATP + CoA + Succinate <=> ADP + Phosphate + Succinyl-CoA  (cytosol)

Genes: WP_013758295.1, WP_013757287.1, WP_013758839.1, WP_013759155.1, WP_013758075.1, WP_013757419.1, WP_013758689.1, WP_013758691.1

Subsystem: Citric Acid Cycle